Glycogen biosynthesis in Mizugakiibacter sediminis

Class: Glycan biosynthesis. Proteins placed by automatic annotation (unreviewed entries).

Member: glucose-1-phosphate adenylyltransferase (EC 2.7.7.27). Genes: glgC (MBSD_n2387, A0A0K8QQR3)
  alpha-D-glucose 1-phosphate + ATP + H(+) = ADP-alpha-D-glucose + diphosphate [RHEA:12120]
Member: starch synthase (EC 2.4.1.21). Genes: glgA (MBSD_n2389, A0A0K8QQB9)
  [(1->4)-alpha-D-glucosyl](n) + ADP-alpha-D-glucose = [(1->4)-alpha-D-glucosyl](n+1) + ADP + H(+) [RHEA:18189]
Other members. Genes: glgB (MBSD_n2388, A0A0K8QRQ1)
